A KEGG organism pathway
Organism: Proteus columbae (Prokaryotes > Bacteria > Enterobacteria > Proteus)
The steps and any description are KEGG's general ones. This genome's genes are matched to them by orthology.
Only part of this genome's gene assignments is listed here.

Reaction sequence 1 (genes listed for only part of it):
1) Palmitoyl-CoA => trans-Hexadec-2-enoyl-CoA. Reaction R01279.
2) trans-Hexadec-2-enoyl-CoA <=> (S)-3-Hydroxyhexadecanoyl-CoA. (S)-3-Hydroxyhexadecanoyl-CoA <=> trans-Hexadec-2-enoyl-CoA + H2O (R04738, EC 4.2.1.17). Catalysed by 3-hydroxyacyl-CoA dehydrogenase / enoyl-CoA hydratase / 3-hydroxybutyryl-CoA epimerase: fadJ (F1325_12630); 3-hydroxyacyl-CoA dehydrogenase / enoyl-CoA hydratase / 3-hydroxybutyryl-CoA epimerase / enoyl-CoA isomerase: fadB (F1325_02055).
3) (S)-3-Hydroxyhexadecanoyl-CoA <=> 3-Oxopalmitoyl-CoA. (S)-3-Hydroxyhexadecanoyl-CoA + NAD+ <=> 3-Oxopalmitoyl-CoA + NADH + H+ (R04737, EC 1.1.1.35). Catalysed by 3-hydroxyacyl-CoA dehydrogenase / enoyl-CoA hydratase / 3-hydroxybutyryl-CoA epimerase: fadJ; 3-hydroxyacyl-CoA dehydrogenase / enoyl-CoA hydratase / 3-hydroxybutyryl-CoA epimerase / enoyl-CoA isomerase: fadB.
4) 3-Oxopalmitoyl-CoA <=> Tetradecanoyl-CoA + Acetyl-CoA. Tetradecanoyl-CoA + Acetyl-CoA <=> CoA + 3-Oxopalmitoyl-CoA (R03991, EC 2.3.1.16). Catalysed by acetyl-CoA acyltransferase: fadA (F1325_02050), fadI (F1325_12635).
5) Tetradecanoyl-CoA => trans-Tetradec-2-enoyl-CoA. Reaction R03990.
6) trans-Tetradec-2-enoyl-CoA <=> (S)-3-Hydroxytetradecanoyl-CoA. (S)-3-Hydroxytetradecanoyl-CoA <=> trans-Tetradec-2-enoyl-CoA + H2O (R04740, EC 4.2.1.17). Catalysed by 3-hydroxyacyl-CoA dehydrogenase / enoyl-CoA hydratase / 3-hydroxybutyryl-CoA epimerase: fadJ; 3-hydroxyacyl-CoA dehydrogenase / enoyl-CoA hydratase / 3-hydroxybutyryl-CoA epimerase / enoyl-CoA isomerase: fadB.
7) (S)-3-Hydroxytetradecanoyl-CoA <=> 3-Oxotetradecanoyl-CoA. (S)-3-Hydroxytetradecanoyl-CoA + NAD+ <=> 3-Oxotetradecanoyl-CoA + NADH (R04739, EC 1.1.1.35). Catalysed by 3-hydroxyacyl-CoA dehydrogenase / enoyl-CoA hydratase / 3-hydroxybutyryl-CoA epimerase: fadJ; 3-hydroxyacyl-CoA dehydrogenase / enoyl-CoA hydratase / 3-hydroxybutyryl-CoA epimerase / enoyl-CoA isomerase: fadB.
8) 3-Oxotetradecanoyl-CoA <=> Lauroyl-CoA + Acetyl-CoA. Lauroyl-CoA + Acetyl-CoA <=> CoA + 3-Oxotetradecanoyl-CoA (R03858, EC 2.3.1.16). Catalysed by acetyl-CoA acyltransferase: fadA, fadI.
9) Lauroyl-CoA => 2-trans-Dodecenoyl-CoA. Reaction R03857.
10) 2-trans-Dodecenoyl-CoA <=> (S)-3-Hydroxydodecanoyl-CoA. (S)-3-Hydroxydodecanoyl-CoA <=> 2-trans-Dodecenoyl-CoA + H2O (R04170, EC 4.2.1.17). Catalysed by 3-hydroxyacyl-CoA dehydrogenase / enoyl-CoA hydratase / 3-hydroxybutyryl-CoA epimerase: fadJ; 3-hydroxyacyl-CoA dehydrogenase / enoyl-CoA hydratase / 3-hydroxybutyryl-CoA epimerase / enoyl-CoA isomerase: fadB.
11) (S)-3-Hydroxydodecanoyl-CoA <=> 3-Oxododecanoyl-CoA. (S)-3-Hydroxydodecanoyl-CoA + NAD+ <=> 3-Oxododecanoyl-CoA + NADH + H+ (R04741, EC 1.1.1.35). Catalysed by 3-hydroxyacyl-CoA dehydrogenase / enoyl-CoA hydratase / 3-hydroxybutyryl-CoA epimerase: fadJ; 3-hydroxyacyl-CoA dehydrogenase / enoyl-CoA hydratase / 3-hydroxybutyryl-CoA epimerase / enoyl-CoA isomerase: fadB.
12) 3-Oxododecanoyl-CoA <=> Decanoyl-CoA + Acetyl-CoA. Decanoyl-CoA + Acetyl-CoA <=> CoA + 3-Oxododecanoyl-CoA (R04742, EC 2.3.1.16). Catalysed by acetyl-CoA acyltransferase: fadA, fadI.
13) Decanoyl-CoA => trans-Dec-2-enoyl-CoA. Reaction R04754.
14) trans-Dec-2-enoyl-CoA <=> (S)-Hydroxydecanoyl-CoA. (S)-Hydroxydecanoyl-CoA <=> trans-Dec-2-enoyl-CoA + H2O (R04744, EC 4.2.1.17). Catalysed by 3-hydroxyacyl-CoA dehydrogenase / enoyl-CoA hydratase / 3-hydroxybutyryl-CoA epimerase: fadJ; 3-hydroxyacyl-CoA dehydrogenase / enoyl-CoA hydratase / 3-hydroxybutyryl-CoA epimerase / enoyl-CoA isomerase: fadB.
15) (S)-Hydroxydecanoyl-CoA <=> 3-Oxodecanoyl-CoA. Reaction R04743.
16) 3-Oxodecanoyl-CoA <=> Octanoyl-CoA + Acetyl-CoA. Octanoyl-CoA + Acetyl-CoA <=> CoA + 3-Oxodecanoyl-CoA (R03778, EC 2.3.1.16). Catalysed by acetyl-CoA acyltransferase: fadA, fadI.
17) Octanoyl-CoA => trans-Oct-2-enoyl-CoA. Reaction R03777.
18) trans-Oct-2-enoyl-CoA <=> (S)-3-Hydroxyoctanoyl-CoA. (S)-3-Hydroxyoctanoyl-CoA <=> trans-Oct-2-enoyl-CoA + H2O (R04746, EC 4.2.1.17). Catalysed by 3-hydroxyacyl-CoA dehydrogenase / enoyl-CoA hydratase / 3-hydroxybutyryl-CoA epimerase: fadJ; 3-hydroxyacyl-CoA dehydrogenase / enoyl-CoA hydratase / 3-hydroxybutyryl-CoA epimerase / enoyl-CoA isomerase: fadB.
19) (S)-3-Hydroxyoctanoyl-CoA <=> 3-Oxooctanoyl-CoA. (S)-3-Hydroxyoctanoyl-CoA + NAD+ <=> 3-Oxooctanoyl-CoA + NADH + H+ (R04745, EC 1.1.1.35). Catalysed by 3-hydroxyacyl-CoA dehydrogenase / enoyl-CoA hydratase / 3-hydroxybutyryl-CoA epimerase: fadJ; 3-hydroxyacyl-CoA dehydrogenase / enoyl-CoA hydratase / 3-hydroxybutyryl-CoA epimerase / enoyl-CoA isomerase: fadB.
20) 3-Oxooctanoyl-CoA <=> Hexanoyl-CoA + Acetyl-CoA. Hexanoyl-CoA + Acetyl-CoA <=> CoA + 3-Oxooctanoyl-CoA (R04747, EC 2.3.1.16). Catalysed by acetyl-CoA acyltransferase: fadA, fadI.
21) Hexanoyl-CoA => trans-Hex-2-enoyl-CoA. Hexanoyl-CoA + FAD <=> trans-Hex-2-enoyl-CoA + FADH2 (R04751, EC 1.3.8.1). Catalysed by butyryl-CoA dehydrogenase: F1325_16640.
22) trans-Hex-2-enoyl-CoA <=> (S)-Hydroxyhexanoyl-CoA. (S)-Hydroxyhexanoyl-CoA <=> trans-Hex-2-enoyl-CoA + H2O (R04749, EC 4.2.1.17). Catalysed by 3-hydroxyacyl-CoA dehydrogenase / enoyl-CoA hydratase / 3-hydroxybutyryl-CoA epimerase: fadJ; 3-hydroxyacyl-CoA dehydrogenase / enoyl-CoA hydratase / 3-hydroxybutyryl-CoA epimerase / enoyl-CoA isomerase: fadB.
23) (S)-Hydroxyhexanoyl-CoA <=> 3-Oxohexanoyl-CoA. (S)-Hydroxyhexanoyl-CoA + NAD+ <=> 3-Oxohexanoyl-CoA + NADH + H+ (R04748, EC 1.1.1.35). Catalysed by 3-hydroxyacyl-CoA dehydrogenase / enoyl-CoA hydratase / 3-hydroxybutyryl-CoA epimerase: fadJ; 3-hydroxyacyl-CoA dehydrogenase / enoyl-CoA hydratase / 3-hydroxybutyryl-CoA epimerase / enoyl-CoA isomerase: fadB.
24) 3-Oxohexanoyl-CoA <=> Butanoyl-CoA + Acetyl-CoA. Acetyl-CoA + Butanoyl-CoA <=> CoA + 3-Oxohexanoyl-CoA (R01177, EC 2.3.1.16). Catalysed by acetyl-CoA acyltransferase: fadA, fadI.
25) Butanoyl-CoA => Crotonoyl-CoA. Butanoyl-CoA + FAD <=> FADH2 + Crotonoyl-CoA (R01175, EC 1.3.8.1). Catalysed by butyryl-CoA dehydrogenase: F1325_16640.
26) Crotonoyl-CoA <=> (S)-3-Hydroxybutanoyl-CoA. (S)-3-Hydroxybutanoyl-CoA <=> Crotonoyl-CoA + H2O (R03026, EC 4.2.1.17). Catalysed by 3-hydroxyacyl-CoA dehydrogenase / enoyl-CoA hydratase / 3-hydroxybutyryl-CoA epimerase: fadJ; 3-hydroxyacyl-CoA dehydrogenase / enoyl-CoA hydratase / 3-hydroxybutyryl-CoA epimerase / enoyl-CoA isomerase: fadB.
27) (S)-3-Hydroxybutanoyl-CoA <=> Acetoacetyl-CoA. (S)-3-Hydroxybutanoyl-CoA + NAD+ <=> Acetoacetyl-CoA + NADH + H+ (R01975, EC 1.1.1.35). Catalysed by 3-hydroxyacyl-CoA dehydrogenase / enoyl-CoA hydratase / 3-hydroxybutyryl-CoA epimerase: fadJ; 3-hydroxyacyl-CoA dehydrogenase / enoyl-CoA hydratase / 3-hydroxybutyryl-CoA epimerase / enoyl-CoA isomerase: fadB.
28) Acetoacetyl-CoA <=> Acetyl-CoA. 2 Acetyl-CoA <=> CoA + Acetoacetyl-CoA (R00238, EC 2.3.1.16). Catalysed by acetyl-CoA acyltransferase: fadA, fadI.

Further reactions:
* Hexadecanoic acid <=> Palmitoyl-CoA. ATP + Hexadecanoic acid + CoA <=> AMP + Palmitoyl-CoA + Diphosphate (R01280, EC 6.2.1.3). Catalysed by long-chain-fatty-acid---CoA ligase: fadD (F1325_09960), F1325_13790.
* (S)-3-Hydroxybutanoyl-CoA <=> (R)-3-Hydroxybutanoyl-CoA (R03276, EC 5.1.2.3). Catalysed by 3-hydroxyacyl-CoA dehydrogenase / enoyl-CoA hydratase / 3-hydroxybutyryl-CoA epimerase: fadJ; 3-hydroxyacyl-CoA dehydrogenase / enoyl-CoA hydratase / 3-hydroxybutyryl-CoA epimerase / enoyl-CoA isomerase: fadB.
* Acyl-carrier protein + Long-chain fatty acid <=> Long-chain acyl-[acyl-carrier protein]. ATP + Long-chain fatty acid + Acyl-carrier protein <=> AMP + Diphosphate + Long-chain acyl-[acyl-carrier protein] (R01406, EC 6.2.1.20). Catalysed by acyl-[acyl-carrier-protein]-phospholipid O-acyltransferase / long-chain-fatty-acid--[acyl-carrier-protein] ligase: F1325_04600.
* cis,cis-3,6-Dodecadienoyl-CoA <=> trans,cis-Lauro-2,6-dienoyl-CoA (R04756, EC 5.3.3.8). Catalysed by 3-hydroxyacyl-CoA dehydrogenase / enoyl-CoA hydratase / 3-hydroxybutyryl-CoA epimerase / enoyl-CoA isomerase: fadB.
* Primary alcohol <=> Aldehyde. Primary alcohol + NAD+ <=> Aldehyde + NADH + H+ (R00623, EC 1.1.1.1). Catalysed by S-(hydroxymethyl)glutathione dehydrogenase / alcohol dehydrogenase: F1325_05045; acetaldehyde dehydrogenase / alcohol dehydrogenase: adhE (F1325_10565); alcohol dehydrogenase: yiaY (F1325_05740).
* Aldehyde <=> Fatty acid. Aldehyde + NAD+ + H2O <=> Fatty acid + NADH + H+ (R00631, EC 1.2.1.3). Catalysed by aldehyde dehydrogenase (NAD+): F1325_13925.

The pathway described above: Fatty acid degradation - Proteus columbae
KEGG pathway pcol00071
Class: Metabolism > Lipid metabolism

Modules complete in this genome:
* beta-Oxidation, acyl-CoA synthesis (M00086)
* beta-Oxidation (M00087)
